# 317804 targets

Organism: Arabidopsis lyrata
Source: PlantRegMap
Method: promoter motif matches that lie in conserved elements or pass the FunTFBS conservation filter

Targets with a functional binding site (FunTFBS) (30):
497166, 921071, 485035, 471352, 338115, 481961, 482172, 927573, 477817, 950561, 477332, 496089, 887464, 939945, 471592, 945443, 491232, 935582, 490031, 491547, 933942, 496399, 479770, 489282, 483704,
489059, 480033, 942018, 331293, 919235

Targets with a motif in a conserved element (199):
314794 315087 317804 318005 318670 318984 320007 320067 320730 321374 325400 327335 327889 328350 329436 329472 330484 331796 332000 332756 340538 341402 342232 349820 350357
355629 356449 358984 470154 470240 470349 470470 470496 470503 470934 471561 471628 472070 472267 472545 472839 473025 473294 473376 473691 473896 474096 474667 474793 474946
474950 475251 475347 476299 476300 476379 476586 476749 476818 477027 477358 478281 478478 478588 478590 478591 478742 479225 479344 479345 479910 480014 480227 481213 481311
481432 482644 482686 482928 483124 483125 483412 483427 483673 483755 484370 485072 485285 485311 485313 485386 485410 485427 485748 485868 486219 486642 486907 487149 487414
487481 487519 487651 487679 488294 489009 489205 489231 489606 489755 489810 489986 490155 490292 490474 490685 491272 491288 491448 491586 491927 492254 492863 493294 493483
493599 494216 494333 494654 494670 495249 496330 496336 496338 497185 887599 889727 892490 896728 898832 899271 900724 905913 906953 907286 908864 911053 918474 918499 918858
921628 923204 923620 923800 925104 926940 927953 928122 928536 929216 929847 930453 930537 930576 930987 933547 934247 934910 935233 935434 937278 937435 937581 937718 937812
938084 938734 939340 939588 939971 940170 940295 940606 940641 941893 942960 943448 943671 943995 944608 945747 946015 947440 947578 948401 948807 949022 952276 952620
